Organism: Aulographum hederae CBS 113979. Proteins placed by automatic annotation (unreviewed entries).

Member. Genes: K402DRAFT_366726 (A0A6G1HHS1)
  ATP + H2O = ADP + phosphate + H(+) [RHEA:13065]
Other members. Genes: MEF1 (K402DRAFT_370015, A0A6G1HB93)

Pathway: polypeptide chain elongation (protein biosynthesis) in Aulographum hederae CBS 113979.
